L-proline biosynthesis in Formicarius rufipectus

Class: Amino-acid biosynthesis. Proteins placed by automatic annotation (unreviewed entries).

Sub-pathway: L-glutamate 5-semialdehyde from L-glutamate
Step 2 of 2: glutamate-5-semialdehyde dehydrogenase (EC 1.2.1.41); glutamate 5-kinase (EC 2.7.2.11). Genes: Aldh18a1 (FORRUF_R11040, A0A7L0N4P3)
  L-glutamate 5-semialdehyde + phosphate + NADP(+) = L-glutamyl 5-phosphate + NADPH + H(+) [RHEA:19541]
  L-glutamate + ATP = L-glutamyl 5-phosphate + ADP [RHEA:14877]

Sub-pathway: L-glutamate 5-semialdehyde from L-ornithine
Step 1 of 1: ornithine aminotransferase (EC 2.6.1.13). Genes: Oat (FORRUF_R07041, A0A7L0NQS9)
  a 2-oxocarboxylate + L-ornithine = L-glutamate 5-semialdehyde + an L-alpha-amino acid [RHEA:13877]
  L-ornithine + 2-oxoglutarate = L-glutamate 5-semialdehyde + L-glutamate [RHEA:25160]

Sub-pathway: L-proline from L-glutamate 5-semialdehyde
Step 1 of 1: pyrroline-5-carboxylate reductase (EC 1.5.1.2). Genes: Pycr3 (FORRUF_R03927, A0A7L0NF19)
  L-proline + NAD(+) = (S)-1-pyrroline-5-carboxylate + NADH + 2 H(+) [RHEA:14105]
  L-proline + NADP(+) = (S)-1-pyrroline-5-carboxylate + NADPH + 2 H(+) [RHEA:14109]
Step 1 of 1: pyrroline-5-carboxylate reductase (EC 1.5.1.2). Genes: Pycr2 (FORRUF_R07794, A0A7L0NAL5)
  L-proline + NADP(+) = (S)-1-pyrroline-5-carboxylate + NADPH + 2 H(+) [RHEA:14109]
  L-proline + NAD(+) = (S)-1-pyrroline-5-carboxylate + NADH + 2 H(+) [RHEA:14105]
